Chromatin organisation > DNA methylation > RNA-directed DNA methylation (RdDM) pathway > RDR2-polymerase accessory protein (CLSY1/2)
Aquilegia oxysepala, MapMan bin assignment (PLAZA 5.0)

Identifier: 12.5.1.10
Parent bin: Chromatin organisation > DNA methylation > RNA-directed DNA methylation (RdDM) pathway

Genes assigned to this bin (1):
- Aqoxy7G00421
